Protein biosynthesis > ribosome biogenesis > small ribosomal subunit (SSU) > SSU proteome > component RPS26
Acer truncatum, MapMan bin assignment (PLAZA 5.0)

Identifier: 17.1.3.1.27
Parent bin: Protein biosynthesis > ribosome biogenesis > small ribosomal subunit (SSU) > SSU proteome

Genes assigned to this bin (2):
- Atru.chr1.2512
- Atru.chr12.168
